MapMan bin: Nutrient uptake > metal homeostasis > iron > iron storage > iron transporter (VIT)
Species: Fragaria vesca
Database: MapMan bin assignment (PLAZA 5.0)
Identifier: 25.4.2.4.3
Parent bin: Nutrient uptake > metal homeostasis > iron > iron storage

Genes assigned to this bin (2):
- FvH4_4g33340
- FvH4_7g12940
